MapMan bin: Amino acid metabolism > degradation > branched-chain amino acid > acyl-CoA dehydrogenase oxidation > ETF electron transfer flavoprotein heterodimer > subunit alpha
Species: Zoysia japonica ssp. nagirizaki
Database: MapMan bin assignment (PLAZA 5.0)
Identifier: 4.2.7.8.1.1
Parent bin: Amino acid metabolism > degradation > branched-chain amino acid > acyl-CoA dehydrogenase oxidation > ETF electron transfer flavoprotein heterodimer

Genes assigned to this bin (1):
- Zjn_sc00013.1.g09460.1.am.mkhc
